Organism: Pseudomonas protegens CHA0. Proteins placed by automatic annotation (unreviewed entries).

Other members. Genes: opgH (PFLCHA0_c04210, A0A2C9EEZ0), opgG (PFLCHA0_c04200, A0A2C9EF50), opgD (PFLCHA0_c11420, A0A2C9EH16)

Pathway: osmoregulated periplasmic glucan (OPG) biosynthesis (glycan metabolism) in Pseudomonas protegens CHA0.
